(S)-3-hydroxy-3-methylglutaryl-CoA degradation in Cynoglossus semilaevis

Class: Metabolic intermediate metabolism. Proteins placed by automatic annotation (unreviewed entries).

Sub-pathway: acetoacetate from (S)-3-hydroxy-3-methylglutaryl-CoA
Step 1 of 1: hydroxymethylglutaryl-CoA lyase (EC 4.1.3.4). Genes: ENSCSEG00000000051.1 (A0A3P8U9Q8), ENSCSEG00000010305.1 (A0A3P8VNS2)
  (3S)-3-hydroxy-3-methylglutaryl-CoA = acetoacetate + acetyl-CoA [RHEA:24404]
